Cagra.24049s0002 targets
Capsella grandiflora, PlantRegMap

Method: promoter scan with the factor's binding motif, no further support

Genes with the motif in their promoter (322):
Cagra.0296s0001 Cagra.5070s0021 Cagra.2418s0007 Cagra.0483s0082 Cagra.1671s0196 Cagra.4082s0009 Cagra.4235s0006 Cagra.9017s0007 Cagra.0133s0066 Cagra.3517s0023 Cagra.2007s0047 Cagra.7079s0004 Cagra.0534s0021 Cagra.5650s0001 Cagra.4031s0001 Cagra.3380s0004 Cagra.1642s0106 Cagra.0844s0040 Cagra.1131s0010 Cagra.2026s0008 Cagra.0154s0022 Cagra.2925s0013 Cagra.3373s0014 Cagra.1945s0004 Cagra.1013s0033
Cagra.2246s0002 Cagra.1968s0148 Cagra.1194s0056 Cagra.3356s0083 Cagra.2897s0024 Cagra.2637s0010 Cagra.1890s0003 Cagra.2007s0046 Cagra.6942s0048 Cagra.1085s0009 Cagra.2235s0038 Cagra.4849s0002 Cagra.0534s0032 Cagra.1194s0028 Cagra.3501s0165 Cagra.1261s0025 Cagra.0925s0074 Cagra.0909s0012 Cagra.5017s0013 Cagra.0096s0006 Cagra.0834s0050 Cagra.0824s0069 Cagra.1671s0106 Cagra.2460s0001 Cagra.0288s0003
Cagra.0568s0130 Cagra.1317s0068 Cagra.0596s0050 Cagra.6286s0001 Cagra.4297s0003 Cagra.1209s0002 Cagra.3527s0054 Cagra.3598s0017 Cagra.1022s0003 Cagra.0860s0007 Cagra.0683s0012 Cagra.6745s0013 Cagra.0096s0048 Cagra.4395s0025 Cagra.0562s0029 Cagra.4031s0031 Cagra.13170s0003 Cagra.2897s0023 Cagra.0114s0015 Cagra.8496s0002 Cagra.12978s0002 Cagra.1043s0033 Cagra.0824s0096 Cagra.1642s0026 Cagra.0805s0003
Cagra.1317s0021 Cagra.0998s0003 Cagra.1261s0026 Cagra.0004s0002 Cagra.0998s0008 Cagra.3449s0007 Cagra.2374s0016 Cagra.2622s0034 Cagra.0542s0015 Cagra.1062s0011 Cagra.4395s0147 Cagra.0926s0051 Cagra.1398s0044 Cagra.2991s0010 Cagra.7865s0024 Cagra.0613s0010 Cagra.0736s0033 Cagra.0210s0002 Cagra.7352s0002 Cagra.6617s0002 Cagra.4137s0020 Cagra.1671s0278 Cagra.0876s0038 Cagra.16435s0020 Cagra.5959s0003
Cagra.1891s0021 Cagra.0878s0013 Cagra.0897s0056 Cagra.0567s0013 Cagra.0157s0014 Cagra.2230s0001 Cagra.5647s0064 Cagra.1013s0027 Cagra.0301s0053 Cagra.1194s0020 Cagra.0542s0014 Cagra.1443s0001 Cagra.6849s0003 Cagra.1361s0045 Cagra.4849s0014 Cagra.3706s0024 Cagra.3802s0005 Cagra.8111s0005 Cagra.11938s0001 Cagra.7167s0001 Cagra.3501s0009 Cagra.4290s0017 Cagra.0402s0073 Cagra.1085s0010 Cagra.2420s0006
Cagra.1383s0032 Cagra.0664s0007 Cagra.2564s0026 Cagra.2494s0003 Cagra.1398s0043 Cagra.12450s0004 Cagra.3763s0002 Cagra.3823s0023 Cagra.0568s0016 Cagra.0003s0035 Cagra.1310s0004 Cagra.2418s0025 Cagra.1317s0012 Cagra.0664s0042 Cagra.1960s0008 Cagra.7458s0006 Cagra.0534s0037 Cagra.0876s0021 Cagra.0154s0038 Cagra.0664s0055 Cagra.0834s0058 Cagra.1211s0011 Cagra.4243s0015 Cagra.4694s0008 Cagra.3527s0034
Cagra.2420s0016 Cagra.3527s0061 Cagra.3519s0012 Cagra.0666s0014 Cagra.2622s0042 Cagra.0824s0101 Cagra.0050s0131 Cagra.5905s0009 Cagra.5013s0003 Cagra.0248s0080 Cagra.1078s0012 Cagra.20132s0011 Cagra.0056s0014 Cagra.0824s0120 Cagra.1475s0001 Cagra.2098s0041 Cagra.0026s0009 Cagra.1508s0031 Cagra.0495s0051 Cagra.6943s0026 Cagra.1777s0030 Cagra.0799s0038 Cagra.0450s0001 Cagra.0389s0003 Cagra.2925s0029
Cagra.0007s0018 Cagra.3356s0074 Cagra.0450s0016 Cagra.5647s0043 Cagra.0650s0009 Cagra.17176s0001 Cagra.0824s0012 Cagra.0568s0200 Cagra.1268s0046 Cagra.0062s0020 Cagra.1262s0011 Cagra.3501s0155 Cagra.2460s0029 Cagra.5118s0004 Cagra.0876s0039 Cagra.0147s0029 Cagra.0228s0041 Cagra.1671s0365 Cagra.1317s0019 Cagra.4169s0011 Cagra.10726s0007 Cagra.6624s0043 Cagra.2515s0044 Cagra.0104s0012 Cagra.1317s0072
Cagra.2460s0030 Cagra.5414s0048 Cagra.1013s0032 Cagra.1508s0070 Cagra.1822s0039 Cagra.1725s0077 Cagra.0248s0004 Cagra.1961s0023 Cagra.2381s0008 Cagra.1206s0002 Cagra.4093s0031 Cagra.7167s0014 Cagra.1043s0034 Cagra.0402s0002 Cagra.11896s0002 Cagra.2771s0012 Cagra.9332s0003 Cagra.1456s0002 Cagra.9616s0005 Cagra.8586s0003 Cagra.0716s0075 Cagra.2625s0025 Cagra.0248s0109 Cagra.7597s0002 Cagra.1036s0017
Cagra.4153s0022 Cagra.2552s0013 Cagra.4137s0019 Cagra.0926s0004 Cagra.0562s0057 Cagra.0007s0020 Cagra.3467s0053 Cagra.0542s0003 Cagra.9148s0003 Cagra.5647s0057 Cagra.1671s0212 Cagra.1361s0026 Cagra.0799s0075 Cagra.1889s0008 Cagra.0562s0015 Cagra.2471s0010 Cagra.4138s0043 Cagra.0096s0080 Cagra.0248s0095 Cagra.0133s0089 Cagra.7458s0007 Cagra.4734s0001 Cagra.2007s0002 Cagra.0542s0040 Cagra.3366s0021
Cagra.1822s0058 Cagra.12978s0004 Cagra.2460s0021 Cagra.3745s0008 Cagra.9568s0002 Cagra.2098s0010 Cagra.3467s0005 Cagra.16419s0001 Cagra.2342s0004 Cagra.2104s0011 Cagra.2524s0001 Cagra.16435s0008 Cagra.3517s0022 Cagra.5058s0008 Cagra.1125s0006 Cagra.0062s0032 Cagra.0716s0004 Cagra.1772s0007 Cagra.1078s0021 Cagra.1838s0010 Cagra.12518s0002 Cagra.0149s0011 Cagra.5118s0028 Cagra.0084s0058 Cagra.9677s0001
Cagra.12206s0009 Cagra.15150s0001 Cagra.0925s0052 Cagra.1262s0031 Cagra.0084s0070 Cagra.0824s0034 Cagra.2614s0003 Cagra.2968s0008 Cagra.0003s0024 Cagra.8102s0001 Cagra.8284s0006 Cagra.15243s0005 Cagra.0753s0012 Cagra.0210s0001 Cagra.3517s0041 Cagra.0690s0001 Cagra.3346s0034 Cagra.8854s0001 Cagra.2238s0003 Cagra.0568s0053 Cagra.0418s0004 Cagra.24786s0003 Cagra.0086s0001 Cagra.3356s0095 Cagra.0133s0042
Cagra.0402s0062 Cagra.0352s0020 Cagra.7127s0002 Cagra.1632s0020 Cagra.4237s0014 Cagra.0114s0017 Cagra.0891s0019 Cagra.0053s0019 Cagra.2761s0004 Cagra.2848s0053 Cagra.1945s0003 Cagra.1036s0021 Cagra.5414s0061 Cagra.11654s0001 Cagra.3834s0014 Cagra.1891s0012 Cagra.1206s0001 Cagra.0026s0013 Cagra.0736s0043 Cagra.1508s0130 Cagra.0926s0028 Cagra.13142s0002
